Organism: Vasconcelosia minhoensis LEGE 07310. Proteins placed by automatic annotation (unreviewed entries).

Sub-pathway: FAD from FMN
Step 1 of 1: FAD synthase (EC 2.7.7.2); riboflavin kinase (EC 2.7.1.26). Genes: IQ241_23525 (A0A8J7ASX1)
  FMN + ATP + H(+) = FAD + diphosphate [RHEA:17237]
  riboflavin + ATP = FMN + ADP + H(+) [RHEA:14357]

Pathway: FAD biosynthesis (cofactor biosynthesis) in Vasconcelosia minhoensis LEGE 07310.
